Pathway: One carbon pool by folate - Stenotrophomonas geniculata
KEGG pathway sgen00670
Organism: Stenotrophomonas geniculata (Prokaryotes > Bacteria > other Gammaproteobacteria > Stenotrophomonas)
Genes are placed on KEGG's reference pathway by orthology. The organism may not use every step.
Class: Metabolism > Metabolism of cofactors and vitamins

## Betaine biosynthesis, choline => betaine (module M00555, complete in this genome)
Step 1: Choline => Betaine aldehyde. Choline + Acceptor <=> Betaine aldehyde + Reduced acceptor (R01025, EC 1.1.99.1). Catalysed by choline dehydrogenase: betA (RKE57_09725).
Step 2: Betaine aldehyde => Betaine. Betaine aldehyde + NAD+ + H2O <=> Betaine + NADH + 2 H+ (R02565, EC 1.2.1.8). Catalysed by betaine-aldehyde dehydrogenase: betB (RKE57_09730). Alternatively: Betaine aldehyde + NADP+ + H2O <=> Betaine + NADPH + 2 H+ (R02566, EC 1.2.1.8). Catalysed by betaine-aldehyde dehydrogenase: betB.

## Cysteine biosynthesis, homocysteine + serine => cysteine (module M00338, complete in this genome)
Step 1: L-Serine + L-Homocysteine => L-Cystathionine. L-Serine + L-Homocysteine <=> L-Cystathionine + H2O (R01290, EC 4.2.1.22). Catalysed by cystathionine beta-synthase: RKE57_02315.
Step 2: L-Cystathionine => L-Cysteine. L-Cystathionine + H2O <=> L-Cysteine + Ammonia + 2-Oxobutanoate (R01001, EC 4.4.1.1). Catalysed by cystathionine gamma-lyase: RKE57_02320.

## Methionine degradation (module M00035, partly present)
Step 1: L-Methionine => S-Adenosyl-L-methionine. Orthophosphate + Diphosphate + S-Adenosyl-L-methionine <=> ATP + L-Methionine + H2O (R00177, EC 2.5.1.6). Catalysed by S-adenosylmethionine synthetase: metK (RKE57_03050).
Step 2: S-Adenosyl-L-methionine => S-Adenosyl-L-homocysteine. Reaction R04858. No gene is listed for this step.
Step 3: S-Adenosyl-L-homocysteine => L-Homocysteine. S-Adenosyl-L-homocysteine + H2O <=> Adenosine + L-Homocysteine (R00192, EC 3.13.2.1). Catalysed by adenosylhomocysteinase: ahcY (RKE57_03030).
Step 4: L-Serine + L-Homocysteine => L-Cystathionine. Reaction R01290 (RKE57_02315), as in step 1 of module M00338.

## C1-unit interconversion, prokaryotes (module M00140, partly present)
Step 1: Tetrahydrofolate <=> 5,10-Methylenetetrahydrofolate. 5,10-Methylenetetrahydrofolate + Glycine + H2O <=> Tetrahydrofolate + L-Serine (R00945, EC 2.1.2.1). Catalysed by glycine hydroxymethyltransferase: glyA (RKE57_02705).
Step 2: 5,10-Methylenetetrahydrofolate <=> 5,10-Methenyltetrahydrofolate. 5,10-Methylenetetrahydrofolate + NADP+ <=> 5,10-Methenyltetrahydrofolate + NADPH (R01220, EC 1.5.1.5). Catalysed by methylenetetrahydrofolate dehydrogenase (NADP+) / methenyltetrahydrofolate cyclohydrolase: folD (RKE57_08900).
Step 3: 5,10-Methenyltetrahydrofolate <=> 10-Formyltetrahydrofolate. 5,10-Methenyltetrahydrofolate + H2O <=> 10-Formyltetrahydrofolate + H+ (R01655, EC 3.5.4.9). Catalysed by methylenetetrahydrofolate dehydrogenase (NADP+) / methenyltetrahydrofolate cyclohydrolase: folD.
Step 4: 10-Formyltetrahydrofolate <=> Tetrahydrofolate. Reaction R00943. No gene is listed for this step.

## Further reactions
  5-Methyltetrahydrofolate <=> Tetrahydrofolate. 5-Methyltetrahydrofolate + L-Homocysteine <=> Tetrahydrofolate + L-Methionine (R00946, EC 2.1.1.13). Catalysed by 5-methyltetrahydrofolate--homocysteine methyltransferase: RKE57_13675, metH (RKE57_13680).
  Tetrahydrofolate <=> 5,10-Methylenetetrahydrofolate. [Protein]-S8-aminomethyldihydrolipoyllysine + Tetrahydrofolate <=> Dihydrolipoylprotein + 5,10-Methylenetetrahydrofolate + Ammonia (R04125, EC 2.1.2.10). Catalysed by glycine cleavage system T protein (aminomethyltransferase): gcvT (RKE57_15975).
  5,10-Methylenetetrahydrofolate <=> Dihydrofolate. dUMP + 5,10-Methylenetetrahydrofolate <=> Dihydrofolate + dTMP (R02101, EC 2.1.1.45). Catalysed by thymidylate synthase: RKE57_03200.
  Dihydrofolate <=> Tetrahydrofolate. Tetrahydrofolate + NAD+ <=> Dihydrofolate + NADH + H+ (R00936, EC 1.5.1.3). Catalysed by dihydrofolate reductase: RKE57_03210.
  Dihydrofolate <=> Tetrahydrofolate. Tetrahydrofolate + NADP+ <=> Dihydrofolate + NADPH + H+ (R00939, EC 1.5.1.3). Catalysed by dihydrofolate reductase: RKE57_03210.
  5,10-Methylenetetrahydrofolate => 5-Methyltetrahydrofolate. 5-Methyltetrahydrofolate + NAD+ <=> 5,10-Methylenetetrahydrofolate + NADH + H+ (R07168, EC 1.5.1.54). Catalysed by methylenetetrahydrofolate reductase (NADH): metF (RKE57_02985), RKE57_11065.
  5,10-Methenyltetrahydrofolate => Folinic acid. Folinic acid <=> 5,10-Methenyltetrahydrofolate + H2O (R02300, EC 2.1.2.10). Catalysed by glycine cleavage system T protein (aminomethyltransferase): gcvT.
  Folinic acid => 5,10-Methenyltetrahydrofolate. ATP + Folinic acid + H+ <=> ADP + Orthophosphate + 5,10-Methenyltetrahydrofolate (R02301, EC 6.3.3.2). Catalysed by 5-formyltetrahydrofolate cyclo-ligase: RKE57_17120.
  5,10-Methenyltetrahydrofolate => Tetrahydrofolate. 5'-Phosphoribosylglycinamide + 5,10-Methenyltetrahydrofolate + H2O <=> 5'-Phosphoribosyl-N-formylglycinamide + Tetrahydrofolate (R04326, EC 2.1.2.2). Catalysed by phosphoribosylglycinamide formyltransferase 1: purN (RKE57_04820).
  10-Formyltetrahydrofolate => Tetrahydrofolate. 10-Formyltetrahydrofolate + H2O <=> Formate + Tetrahydrofolate (R00944, EC 3.5.1.10). Catalysed by formyltetrahydrofolate deformylase: purU (RKE57_00860).
  10-Formyltetrahydrofolate <=> Tetrahydrofolate. 10-Formyltetrahydrofolate + 5'-Phosphoribosylglycinamide <=> Tetrahydrofolate + 5'-Phosphoribosyl-N-formylglycinamide (R04325, EC 2.1.2.2). Catalysed by phosphoribosylglycinamide formyltransferase 1: purN.
  10-Formyltetrahydrofolate <=> Tetrahydrofolate. 10-Formyltetrahydrofolate + 1-(5'-Phosphoribosyl)-5-amino-4-imidazolecarboxamide <=> Tetrahydrofolate + 1-(5'-Phosphoribosyl)-5-formamido-4-imidazolecarboxamide (R04560, EC 2.1.2.3). Catalysed by phosphoribosylaminoimidazolecarboxamide formyltransferase / IMP cyclohydrolase: purH (RKE57_19005).
  Folate => Tetrahydrofolate. Tetrahydrofolate + 2 NAD+ <=> Folate + 2 NADH + 2 H+ (R00937, EC 1.5.1.3). Catalysed by dihydrofolate reductase: RKE57_03210.
  Folate => Tetrahydrofolate. Tetrahydrofolate + 2 NADP+ <=> Folate + 2 NADPH + 2 H+ (R00940, EC 1.5.1.3). Catalysed by dihydrofolate reductase: RKE57_03210.
  Folate <=> Dihydrofolate. Dihydrofolate + NAD+ <=> Folate + NADH + H+ (R02235, EC 1.5.1.3). Catalysed by dihydrofolate reductase: RKE57_03210.
  Folate <=> Dihydrofolate. Dihydrofolate + NADP+ <=> Folate + NADPH + H+ (R02236, EC 1.5.1.3). Catalysed by dihydrofolate reductase: RKE57_03210.

## Other genes on the map
  gcvP (RKE57_15620): aminomethyl-transferring glycine dehydrogenase [K00281; EC 1.4.4.2]
  RKE57_05905: dihydrolipoyl dehydrogenase [K00382; EC 1.8.1.4]
  lpdA (RKE57_13775): dihydrolipoyl dehydrogenase [K00382; EC 1.8.1.4]
  lpdA (RKE57_18340): dihydrolipoyl dehydrogenase [K00382; EC 1.8.1.4]
  gcvH (RKE57_15970): glycine cleavage system protein GcvH [K02437]

## Modules complete in this genome
  Tetrahydrofolate biosynthesis, GTP => THF (M00126)
  Cysteine biosynthesis, homocysteine + serine => cysteine (M00338)
  Betaine biosynthesis, choline => betaine (M00555)
  Glycine cleavage system (M00621)
